536441.7 (emmamglass/ProbioticsAndWomensHealth): Geraniol degradation
Organism: Chryseobacterium taklimakanense
4 reactions and 4 genes.
The model file names no subsystems; reactions are grouped by the subsystem or pathway that their identifiers have in BiGG, VMH, KEGG or MetaCyc, so a group may be only a fragment of its pathway.

- 3-Hydroxy-5-methylhex-4-enoyl-CoA + NAD <-> 5-Methyl-3-oxo-4-hexenoyl-CoA + NADH + H+ in the cytosol. 3-hydroxy-5-methylhex-4-enoyl-CoA:NAD+ oxidoreductase (EC 1.1.1.35), encoded by ctak:4412677_00646.
- CoA + 5-Methyl-3-oxo-4-hexenoyl-CoA <-> Dimethylacryloyl-CoA + Acetyl-CoA in the cytosol. 3-methylcrotonyl-CoA:acetyl-CoA C-acyltransferase (EC 2.3.1.-, 2.3.1.16), encoded by ctak:4412677_00325 or ctak:4412677_00788.
- CoA + 7-Methyl-3-oxo-6-octenoyl-CoA <-> 5-Methylhex-4-enoyl-CoA + Acetyl-CoA in the cytosol. 7-methyl-3-oxo-6-octenoyl-CoA:acetyl-CoA C-acyltransferase (EC 2.3.1.-, 2.3.1.16), encoded by ctak:4412677_00325 or ctak:4412677_00788.
- 3-Hydroxy-3-(4-methylpent-3-en-1-yl)glutaryl-CoA <-> 7-Methyl-3-oxo-6-octenoyl-CoA + Acetate in the cytosol. 3-Hydroxy-3-(4-Methylpent-3-En-1-Yl)Glutaryl-Coa Acetate-Lyase (7-Methyl-3-Oxooct-6-Enoyl-Coa-Forming) (EC 4.1.3.26, 4.1.3.4), encoded by ctak:4412677_01522.

Genes: ctak:4412677_00646, ctak:4412677_01522, ctak:4412677_00325, ctak:4412677_00788